Secondary metabolism > terpenoids > mevalonate pathway > isopentenyl diphosphate isomerase
Populus trichocarpa, MapMan bin assignment (PLAZA 5.0)

Identifier: 9.1.1.7
Parent bin: Secondary metabolism > terpenoids > mevalonate pathway

Genes assigned to this bin (1):
- LOC7455211 (isopentenyl-diphosphate Delta-isomerase I)
